Starch and sucrose metabolism in Anopheles gambiae str. PEST
Subsystem of Path2Models BMID000000141627, a genome-scale metabolic model of Anopheles gambiae str. PEST. It holds 21 reactions and 31 genes.
The model assigns no subsystems; reactions are grouped by the KEGG pathway of their KEGG reaction, so a group may be only a fragment of its pathway. Arrows are two-way because the pipeline did not curate directions.

- beta-D-fructofuranose 6-phosphate(2-) ⇌ alpha-D-glucose 6-phosphate(2-) in the intracellular. alpha-D-Glucose 6-phosphate ketol-isomerase (EC 5.3.1.9), encoded by AgaP_AGAP012167 or MetaCyc_GDCH_25129_MONOMER.
- alpha-D-glucose 6-phosphate(2-) ⇌ alpha-D-glucose 1-phosphate(2-) in the intracellular. alpha-D-Glucose 1-phosphate 1,6-phosphomutase (EC 5.4.2.10, 5.4.2.2, 5.4.2.5, 5.4.2.6, 5.4.2.8), encoded by AgaP_AGAP005860 or AgaP_AGAP008305 or MetaCyc_GDCH_32875_MONOMER or MetaCyc_GDCH_21097_MONOMER or MetaCyc_GDCH_31349_MONOMER.
- H(+) + diphosphate(3-) + UDP-D-glucose(2-) ⇌ H(+) + UTP (3-) + alpha-D-glucose 1-phosphate(2-) in the intracellular. UTP:alpha-D-glucose-1-phosphate uridylyltransferase (EC 2.7.7.9), encoded by AgaP_AGAP001257 or MetaCyc_GDCH_25592_MONOMER.
- linear maltodextrin + alpha-D-glucose 1-phosphate(2-) ⇌ starch + phosphate in the intracellular. 1,4-alpha-D-Glucan:orthophosphate alpha-D-glucosyltransferase (EC 2.4.1.1), encoded by AgaP_AGAP007939.
- linear maltodextrin + alpha-D-glucose ⇌ starch + H2O in the intracellular. Dextrin 6-alpha-D-glucanohydrolase (EC 3.2.1.33), encoded by AgaP_AGAP001200.
- linear maltodextrin ⇌ starch in the intracellular. 1,4-alpha-D-Glucan:1,4-alpha-D-glucan 6-alpha-D-(1,4-alpha-D-glucano)-transferase (EC 2.4.1.18), encoded by AgaP_AGAP010428.
- starch ⇌ starch + H2O in the intracellular. 1,4-alpha-D-Glucan glucanohydrolase (EC 3.2.1.1), encoded by AgaP_AGAP002317 or AgaP_AGAP002318.
- H(+) + alpha-D-glucose 6-phosphate(2-) + ADP ⇌ ATP + alpha-D-glucose in the intracellular. ATP:alpha-D-glucose 6-phosphotransferase (EC 2.7.1.1, 2.7.1.2), encoded by AgaP_AGAP011208 or MetaCyc_GDCH_24152_MONOMER.
- sucrose + H2O ⇌ beta-D-fructofuranose + alpha-D-glucose in the intracellular. sucrose alpha-glucohydrolase (EC 3.2.1.20, 3.2.1.21, 3.2.1.22, 3.2.1.26, 3.2.1.48), encoded by AgaP_AGAP008962 or AgaP_AGAP012400.
- maltose + H2O ⇌ 2 alpha-D-glucose in the intracellular. maltose glucohydrolase (EC 3.2.1.20), encoded by AgaP_AGAP008962 or AgaP_AGAP012400 or AgaP_AGAP001200.
- H2O + alpha-D-glucose 6-phosphate(2-) ⇌ phosphate + alpha-D-glucose in the intracellular. alpha-D-Glucose 6-phosphate phosphohydrolase (EC 3.1.3.9), encoded by AgaP_AGAP011208.
- H(+) + ADP + beta-D-fructofuranose 6-phosphate(2-) ⇌ beta-D-fructofuranose + ATP in the intracellular. ATP:D-fructose 6-phosphotransferase (EC 2.7.1.1, 2.7.1.4), encoded by AgaP_AGAP011208.
- H(+) + UDP + alpha,alpha-trehalose 6-phosphate(2-) ⇌ alpha-D-glucose 6-phosphate(2-) + UDP-D-glucose(2-) in the intracellular. UDPglucose:D-glucose-6-phosphate 1-alpha-D-glucosyltransferase (EC 2.4.1.15), encoded by AgaP_AGAP008227 or MetaCyc_GDCH_21009_MONOMER.
- H2O + UDP-D-glucose(2-) + 2 NAD(+) ⇌ 3 H(+) + 2 NADH(2-) + UDP-alpha-D-glucuronate(3-) in the intracellular. UDP-glucose:NAD+ 6-oxidoreductase (EC 1.1.1.22), encoded by AgaP_AGAP006532 or MetaCyc_GDCH_32109_MONOMER.
- acceptor beta-D-glucuronoside + UDP ⇌ a primary alcohol + UDP-alpha-D-glucuronate(3-) in the intracellular. UDPglucuronate beta-D-glucuronosyltransferase (acceptor-unspecific) (EC 2.4.1.17), encoded by AgaP_AGAP007374 or AgaP_AGAP007920 or AgaP_AGAP008401.
- acceptor beta-D-glucuronoside + H2O ⇌ D-glucopyranuronate + a primary alcohol in the intracellular. beta-D-glucuronoside glucuronosohydrolase (EC 3.2.1.31), encoded by AgaP_AGAP011859.
- H(+) + UDP-alpha-D-glucuronate(3-) ⇌ CO(2) + UDP-alpha-D-xylose in the intracellular. UDP-D-glucuronate carboxy-lyase (UDP-D-xylose-forming) (EC 4.1.1.35), encoded by AgaP_AGAP004268.
- UDP + linear maltodextrin ⇌ UDP-D-glucose(2-) + linear maltodextrin in the intracellular. UDP-glucose:glycogen 4-alpha-D-glucosyltransferase (EC 2.4.1.11), encoded by AgaP_AGAP002586.
- maltose ⇌ D-glucopyranose + linear maltodextrin in the intracellular. 1,4-alpha-D-Glucan:1,4-alpha-D-glucan 4-alpha-D-glycosyltransferase (EC 2.4.1.25), encoded by AgaP_AGAP001200 or AgaP_AGAP008962 or AgaP_AGAP012400.
- alpha,alpha-trehalose + H2O ⇌ 2 D-glucopyranose in the intracellular. alpha,alpha-trehalose glucohydrolase (EC 3.2.1.28), encoded by AgaP_AGAP012053.
- H2O + alpha,alpha-trehalose 6-phosphate(2-) ⇌ alpha,alpha-trehalose + phosphate in the intracellular. Trehalose-6-phosphate phosphohydrolase (EC 3.1.3.12), encoded by AgaP_AGAP008225 or AgaP_AGAP008227 or MetaCyc_GDCH_21007_MONOMER.

Genes: AgaP_AGAP012167, MetaCyc_GDCH_25129_MONOMER, AgaP_AGAP005860, AgaP_AGAP008305, MetaCyc_GDCH_32875_MONOMER, MetaCyc_GDCH_21097_MONOMER, MetaCyc_GDCH_31349_MONOMER, AgaP_AGAP011208, MetaCyc_GDCH_24152_MONOMER, AgaP_AGAP011859, AgaP_AGAP001257, MetaCyc_GDCH_25592_MONOMER, AgaP_AGAP007374, AgaP_AGAP007920, AgaP_AGAP008401, AgaP_AGAP006532, MetaCyc_GDCH_32109_MONOMER, AgaP_AGAP008962, AgaP_AGAP012400, AgaP_AGAP004268, AgaP_AGAP008227, MetaCyc_GDCH_21009_MONOMER, AgaP_AGAP002586, AgaP_AGAP001200, AgaP_AGAP010428, AgaP_AGAP008225, MetaCyc_GDCH_21007_MONOMER, AgaP_AGAP012053, AgaP_AGAP002317, AgaP_AGAP002318, AgaP_AGAP007939